Threonine biosynthesis in Desulfurococcaceae archaeon MEX13E-LK6-19

Genome GCA_029637525.1 (Crenarchaeota); 2 of 3 orthologous groups present.

- ThrB, Homoserine kinase (COG0083; EC 2.7.1.39): J4526_00475 (WFO75416.1, 326 aa)
- ThrC, Threonine synthase (COG0498; EC 4.2.3.1): J4526_00045 (WFO75339.1, 457 aa), J4526_00180 (WFO75363.1, 365 aa), J4526_00480 (WFO76257.1, 401 aa), J4526_09020 (WFO75196.1, 439 aa)
Not found in this genome: SrkA (COG2334)
